Asparagine biosynthesis in Halomicroarcula marina DT1

Genome GCF_024218775.1 (Euryarchaeota); 1 of 2 orthologous groups present.

- AsnB, Asparagine synthetase B (glutamine-hydrolyzing) (COG0367; EC 6.3.5.4): NJQ44_RS08545 (WP_254274265.1, 610 aa), NJQ44_RS12235 (WP_254271629.1, 363 aa)
  L-aspartate + L-glutamine + ATP + H2O = L-asparagine + L-glutamate + AMP + diphosphate + H(+)
Not found in this genome: AsnA (COG2502)
